Organism: Canis familiaris

Inferred computationally, by protein orthology, from the curated human pathway; names of forms and residue numbers follow that pathway's proteins.

Steps, following the curated links (steps without a link are placed after those that make their inputs):

Reaction 1: SESN1,2 binds L-leucine and dissociates from GATOR2
L-Leu [cytosol] + KICSTOR:GATOR1:GATOR2:SESN1,2 [lysosomal membrane] => KICSTOR:GATOR1:GATOR2 [lysosomal membrane] + SESN1,2:L-Leu [cytosol]
Where:
  L-Leu = L-leucine zwitterion
  KICSTOR:GATOR1:GATOR2:SESN1,2 = complex of GATOR2:SESN1,2, KICSTOR:GATOR1
  GATOR2:SESN1,2 = complex of SESN1,2, GATOR2
  SESN1,2 = any of SESN1-1, SESN2
  GATOR2 = complex of SEC13, Ghost homologue of SEH1L, WDR24, WDR59, MIOS
  KICSTOR:GATOR1 = complex of KICSTOR, GATOR1
  KICSTOR = complex of KPTN, SZT2, KICS2, ITFG2
  GATOR1 = complex of NPRL2, DEPDC5, NPRL3
  KICSTOR:GATOR1:GATOR2 = complex of KICSTOR:GATOR1, GATOR2
  SESN1,2:L-Leu = complex of SESN1,2, L-Leu
PMID: 26449471, 28199306, 28199315, 25259925, 27308486, 25819761, 25457612, 26586190, 25263562
Next: step 2, step 8

Reaction 2: RRAGC,D exchanges GTP for GDP
GDP [cytosol] + v-ATPase:Ragulator:RRAGA,B:GDP:RRAGC,D:GTP [lysosomal membrane] => v-ATPase:Ragulator:RRAGA,B:GDP:RRAGC,D:GDP [lysosomal membrane] + GTP [cytosol]
Catalysed by: v-ATPase:Ragulator:RRAGA,B:GDP:RRAGC,D:GTP [lysosomal membrane], guanyl-nucleotide exchange factor activity (active unit: Ragulator)
Where:
  v-ATPase:Ragulator:RRAGA,B:GDP:RRAGC,D:GTP = complex of v-ATPase:Ragulator, RagA,B:GDP:RagC,D:GTP
  v-ATPase:Ragulator = complex of v-ATPase, Ragulator
  v-ATPase = complex of ATP6V1, ATP6V0
  ATP6V1 = complex of ATP6V1A trimer, ATP6V1G dimer, ATP6V1C, ATP6V1D, ATP6V1F, ATP6V1H, ATP6V1E, ATP6V1B trimer
  ATP6V1A trimer = complex of 3 ATP6V1A
  ATP6V1G dimer = complex of 2 ATP6V1G
  ATP6V1G = any of ATP6V1G1, ATP6V1G3
  ATP6V1C = any of ATP6V1C1, ATP6V1C2
  ATP6V1E = any of ATP6V1E1, ATP6V1E2
  ATP6V1B trimer = complex of 3 ATP6V1B
  ATP6V1B = any of ATP6V1B1, ATP6V1B2
  ATP6V0 = complex of ATP6V0B, TCIRG1, ATP6V0D, ATP6V0C hexamer, ATP6V0E1(1-81)
  ATP6V0D = any of ATP6V0D1, ATP6V0D2
  ATP6V0C hexamer = complex of 6 ATP6V0C
  Ragulator = complex of LAMTOR1, LAMTOR3, LAMTOR5, LAMTOR2, LAMTOR4
  RagA,B:GDP:RagC,D:GTP = complex of RRAGA,B:GDP, RRAGC,D:GTP
  RRAGA,B:GDP = any of RRAGA:GDP, RRAGB:GDP
  RRAGA:GDP = complex of RRAGA, GDP
  RRAGB:GDP = complex of GDP, RRAGB
  RRAGC,D:GTP = any of RRAGC:GTP, RRAGD:GTP
  RRAGC:GTP = complex of RRAGC, GTP
  RRAGD:GTP = complex of RRAGD, GTP
  v-ATPase:Ragulator:RRAGA,B:GDP:RRAGC,D:GDP = complex of v-ATPase:Ragulator, RRAGA,B:GDP:RRAGC,D:GDP
  RRAGA,B:GDP:RRAGC,D:GDP = complex of RRAGC,RRAGD:GDP, RRAGA,B:GDP
  RRAGC,RRAGD:GDP = any of RRAGC:GDP, RRAGD:GDP
  RRAGC:GDP = complex of GDP, RRAGC
  RRAGD:GDP = complex of RRAGD, GDP
PMID: 30181260
Next: step 3

Reaction 3: v-ATPase:Ragulator:RagA,B:GDP:RagC,D:GDP binds SLC38A9:Arginine
v-ATPase:Ragulator:RRAGA,B:GDP:RRAGC,D:GDP + SLC38A9:L-Arg => v-ATPase:Ragulator:RRAGA,B:GDP:RRAGC,D:GDP:SLC38A9:Arg
Location: lysosomal membrane
Where:
  SLC38A9:L-Arg = complex of L-Arg, SLC38A9
  L-Arg = L-argininium(1+)
  v-ATPase:Ragulator:RRAGA,B:GDP:RRAGC,D:GDP:SLC38A9:Arg = complex of v-ATPase:Ragulator:RRAGA,B:GDP:RRAGC,D:GDP, SLC38A9:L-Arg
PMID: 25567906, 29053970, 25561175, 30181260
Next: step 4

Reaction 4: RRAGA,B exchanges GDP for GTP
v-ATPase:Ragulator:RRAGA,B:GDP:RRAGC,D:GDP:SLC38A9:Arg [lysosomal membrane] + GTP [cytosol] => GDP [cytosol] + v-ATPase:Ragulator:RRAGA,B:GTP:RRAGC,D:GDP:SLC38A9:Arg [lysosomal membrane]
Catalysed by: v-ATPase:Ragulator:RRAGA,B:GDP:RRAGC,D:GDP:SLC38A9:Arg [lysosomal membrane], guanyl-nucleotide exchange factor activity (active unit: SLC38A9:L-Arg)
Inhibited by: SH3BP4 [cytosol]
Where:
  v-ATPase:Ragulator:RRAGA,B:GTP:RRAGC,D:GDP:SLC38A9:Arg = complex of SLC38A9:L-Arg, v-ATPase:Ragulator:RRAGA,B:GTP:RRAGC,D:GDP
  v-ATPase:Ragulator:RRAGA,B:GTP:RRAGC,D:GDP = complex of v-ATPase:Ragulator, RagA,B:GTP:RagC,D:GDP
  RagA,B:GTP:RagC,D:GDP = complex of RRAGA, RRAGB:GTP, RRAGC,RRAGD:GDP
  RRAGA, RRAGB:GTP = any of RRAGA:GTP, RRAGB:GTP
  RRAGA:GTP = complex of RRAGA, GTP
  RRAGB:GTP = complex of GTP, RRAGB
PMID: 29056322, 22575674, 22980980, 30181260
Next: step 5

Reaction 5: v-ATPase:Ragulator:RRAGA,B:GTP:RRAGC,D:GDP:SLC38A9:Arginine dissociates yielding v-ATPase:Ragulator:RRAGA,B:GTP:RRAGC,D:GDP and SLC38A9:Arginine
v-ATPase:Ragulator:RRAGA,B:GTP:RRAGC,D:GDP:SLC38A9:Arg => SLC38A9:L-Arg + v-ATPase:Ragulator:RRAGA,B:GTP:RRAGC,D:GDP
Location: lysosomal membrane
PMID: 30181260
Next: step 6

Reaction 6: v-ATPase:Ragulator:RRAGA,B:GTP:RRAGC,D:GDP binds mTORC1
v-ATPase:Ragulator:RRAGA,B:GTP:RRAGC,D:GDP [lysosomal membrane] + mTORC1 [cytosol] => v-ATPase:Ragulator:RRAGA,B:GTP:RRAGC,D:GDP:mTORC1 [lysosomal membrane]
Where:
  mTORC1 = complex of RPTOR, MTOR, MLST8
  v-ATPase:Ragulator:RRAGA,B:GTP:RRAGC,D:GDP:mTORC1 = complex of v-ATPase:Ragulator:RRAGA,B:GTP:RRAGC,D:GDP, mTORC1
PMID: 18497260, 20381137, 18604198, 30061680, 22053050
Next: step 7

Reaction 7: mTORC1 binds RHEB:GTP
v-ATPase:Ragulator:RRAGA,B:GTP:RRAGC,D:GDP:mTORC1 + RHEB:GTP => v-ATPase:Ragulator:RRAGA,B:GTP:RRAGC,D:GDP:mTORC1:RHEB:GTP
Location: lysosomal membrane
Where:
  RHEB:GTP = complex of RHEB, GTP
  v-ATPase:Ragulator:RRAGA,B:GTP:RRAGC,D:GDP:mTORC1:RHEB:GTP = complex of v-ATPase:Ragulator:RRAGA,B:GTP:RRAGC,D:GDP:mTORC1, RHEB:GTP
PMID: 15854902, 29236692, 16098514, 17470430, 15878852

Reaction 8: RRAGC,D hydrolyzes GTP
v-ATPase:Ragulator:RRAGA,B:GDP:RRAGC,D:GTP [lysosomal membrane] => v-ATPase:Ragulator:RRAGA,B:GDP:RRAGC,D:GDP [lysosomal membrane] + Pi [cytosol]
Catalysed by: v-ATPase:Ragulator:RRAGA,B:GDP:RRAGC,D:GTP [lysosomal membrane], GTPase activity (active unit: RRAGC,D:GTP) (EC 3.6.5.-)
Positive regulators: FLCN:FNIP1,2 [cytosol]
Where:
  FLCN:FNIP1,2 = complex of FLCN, FNIP1,2
  FNIP1,2 = any of FNIP1, FNIP2
PMID: 29056322, 24095279, 24081491

Reaction 9: CASTOR1 homodimer binds L-arginine and dissociates from GATOR2
2 L-Arg [cytosol] + KICSTOR:GATOR1:GATOR2:CASTOR1:CASTOR1 [lysosomal membrane] => KICSTOR:GATOR1:GATOR2 [lysosomal membrane] + CASTOR1:L-Arg dimer [cytosol]
Where:
  KICSTOR:GATOR1:GATOR2:CASTOR1:CASTOR1 = complex of KICSTOR:GATOR1, GATOR2:CASTOR1:CASTOR1
  GATOR2:CASTOR1:CASTOR1 = complex of CASTOR1 dimer, GATOR2
  CASTOR1 dimer = complex of 2 CASTOR1
  CASTOR1:L-Arg dimer = complex of 2 CASTOR1:L-Arg
  CASTOR1:L-Arg = complex of L-Arg, CASTOR1
PMID: 28199306, 27648300, 27487210, 26972053, 28066558

Reaction 10: CASTOR1 in CASTOR1:CASTOR2 binds L-arginine and dissociates from GATOR2
L-Arg [cytosol] + KICSTOR:GATOR1:GATOR2:CASTOR1:CASTOR2 [lysosomal membrane] => CASTOR1:L-Arg:CASTOR2 [cytosol] + KICSTOR:GATOR1:GATOR2 [lysosomal membrane]
Where:
  KICSTOR:GATOR1:GATOR2:CASTOR1:CASTOR2 = complex of KICSTOR:GATOR1, GATOR2:CASTOR1:CASTOR2
  GATOR2:CASTOR1:CASTOR2 = complex of CASTOR1:CASTOR2, GATOR2
  CASTOR1:CASTOR2 = complex of CASTOR2, CASTOR1
  CASTOR1:L-Arg:CASTOR2 = complex of CASTOR2, CASTOR1:L-Arg
PMID: 28199306, 27648300, 27487210, 26972053, 28066558

Reaction 11: RRAGA,B hydrolyzes GTP
v-ATPase:Ragulator:RRAGA,B:GTP:RRAGC,D:GDP:mTORC1:RHEB:GTP [lysosomal membrane] => Pi [cytosol] + v-ATPase:Ragulator:RRAGA,B:GDP:RRAGC,D:GDP:mTORC1:RHEB:GTP [lysosomal membrane]
Catalysed by: v-ATPase:Ragulator:RRAGA,B:GTP:RRAGC,D:GDP:mTORC1:RHEB:GTP [lysosomal membrane], GTPase activity (active unit: RRAGA, RRAGB:GTP) (EC 3.6.5.-)
Positive regulators: KICSTOR:GATOR1:BMT2 [lysosomal membrane] | KICSTOR:GATOR1:GATOR2:SESN1,2 [lysosomal membrane] | KICSTOR:GATOR1:GATOR2:CASTOR1:CASTOR2 [lysosomal membrane] | KICSTOR:GATOR1:GATOR2:CASTOR1:CASTOR1 [lysosomal membrane]
Inhibited by: KICSTOR:GATOR1:GATOR2 [lysosomal membrane]
Where:
  v-ATPase:Ragulator:RRAGA,B:GDP:RRAGC,D:GDP:mTORC1:RHEB:GTP = complex of v-ATPase:Ragulator:RRAGA,B:GDP:RRAGC,D:GDP, RHEB:GTP, mTORC1
  KICSTOR:GATOR1:BMT2 = complex of KICSTOR, BMT2, GATOR1
PMID: 26449471, 7499430, 27487210, 26972053, 25457612, 26586190, 23723238, 25259925, 27648300, 30651352, 25819761, 28066558, 25263562, 29123071

Reaction 12: BMT2 (SAMTOR) binds S-adenosylmethionine and dissociates from KICSTOR:GATOR1
SAM [cytosol] + KICSTOR:GATOR1:BMT2 [lysosomal membrane] => KICSTOR:GATOR1 [lysosomal membrane] + BMT2:AdoMet [cytosol]
Where:
  SAM = S-adenosyl-L-methionine zwitterion
  BMT2:AdoMet = complex of SAM, BMT2
PMID: 28199306, 29123071

Members (52): ATP6V0B, ATP6V0C, ATP6V0D1, ATP6V0D2, ATP6V0E1, ATP6V1A, ATP6V1B1, ATP6V1B2, ATP6V1C1, ATP6V1C2, ATP6V1D, ATP6V1E1, ATP6V1E2, ATP6V1F, ATP6V1G1, ATP6V1G3, ATP6V1H, BMT2, CASTOR1, CASTOR2, DEPDC5, FLCN, FNIP1, FNIP2, ITFG2, KICS2, KPTN, LAMTOR1, LAMTOR2, LAMTOR3, LAMTOR4, LAMTOR5, MIOS, MLST8, MTOR, NPRL2, NPRL3, RHEB, RPTOR, RRAGA, RRAGB, RRAGC, RRAGD, SEC13, SESN1, SESN2, SH3BP4, SLC38A9, SZT2, TCIRG1, WDR24, WDR59

These steps make up the pathway: Amino acids regulate mTORC1
Reactome R-CFA-9639288; GO: cellular response to amino acid starvation (GO:0034198)

Part of: Cellular response to starvation

PMID: 18497260, 29236692, 20381137, 28199306, 25567907, 28768171, 25457612, 29311260, 26586190, 15854902, 24529380, 28066558, 22053050, 25263562, 29123071, 15878852, 30181260, 26449471, 25567906, 29078414, 30602761, 16098514, 27487210, 26972053, 30844724, 25561175, 30061680, 26378229, 29053970, 29056322, 18604198, 27648300, 28686218, 17470430